MapMan bin: DNA damage response > DNA repair polymerase activities > DNA polymerase eta (POLH)
Species: Petunia axillaris
Database: MapMan bin assignment (PLAZA 5.0)
Identifier: 14.2.1
Parent bin: DNA damage response > DNA repair polymerase activities

Genes assigned to this bin (1):
- Peaxi162Scf00151g00110
